Gut microbiome atlas model msp_0489: Ascorbate and aldarate metabolism
Organism: unclassified Blautia (metagenomic species pangenome msp_0489)
5 reactions.
The model file names no subsystems; reactions are grouped by the subsystem or pathway that their identifiers have in BiGG, VMH, KEGG or MetaCyc, so a group may be only a fragment of its pathway.

1. 5-Dehydro-4-deoxy-D-glucarate tartronate-semialdehyde-lyase (rxn01990), EC 4.1.2.20
   5-Dehydro-4-deoxy-D-glucarate <-> Pyruvate + Tartronate semialdehyde  (cytosol)

2. rxn02346, EC 4.1.2.20
   Pyruvate + Tartronate semialdehyde <-> 2-Dehydro-3-deoxy-D-glucarate  (cytosol)

3. D-Glucuronolactone:NAD+ oxidoreductase (rxn02122), EC 1.2.1.3
   2 H2O + NAD + Glucurone -> NADH + 3 H+ + D-Glucarate  (cytosol)

4. rxn07486, EC 2.7.1.69
   L-Ascorbate + H+ + Protein N-pros-phosphohistidine -> Protein histidine + L-Ascorbate 6-phosphate  (cytosol)

5. rxn07489, EC 3.1.3.-
   H2O + L-Galactose 1-phosphate -> Phosphate + H+ + L-Galactose  (cytosol)